Urate degradation in Nocardioides immobilis

Class: Purine metabolism. Proteins placed by automatic annotation (unreviewed entries).

Sub-pathway: (S)-allantoin from urate
Step 1 of 3: factor independent urate hydroxylase (EC 1.7.3.3). Genes: pucL (D0Z08_15535, A0A417Y088), pucL (D0Z08_07475, A0A417Y4P9)
  urate + O2 + H2O = 5-hydroxyisourate + H2O2 [RHEA:21368]

Not placed at a step:
Other members. Genes: uraD (D0Z08_19200, A0A417XYC1)
